PHAs Metabolism in Salipaludibacillus agaradhaerens DSM 8721
Subsystem of EMBL GEMs Salipaludibacillus agaradhaerens DSM 8721, a genome-scale metabolic model of Salipaludibacillus agaradhaerens DSM 8721. It holds 6 reactions.
The model file names no subsystems; reactions are grouped by the subsystem or pathway that their identifiers have in BiGG, VMH, KEGG or MetaCyc, so a group may be only a fragment of its pathway.

1. 3 Hydroxyacyl ACPCoA Transacylase
   (R)-3-Hydroxydecanoyl-[acyl-carrier protein] + CoA <-> Acyl carrier protein + (R)-Hydroxydecanoyl-CoA  (cytosol)

2. 3 Hydroxyacyl ACPCoA Transacylase
   (R)-3-Hydroxyhexanoyl-[acyl-carrier protein] + CoA <-> Acyl carrier protein + (R)-Hydroxyhexanoyl-CoA  (cytosol)

3. 3 Hydroxyacyl ACPCoA Transacylase
   (R)-3-Hydroxyoctanoyl-[acyl-carrier protein] + CoA <-> Acyl carrier protein + (R)-Hydroxyoctanoyl-CoA  (cytosol)

4. 3R  3 Hydroxyacyl CoANADP oxidoreductase, EC 1.1.1.36
   3-Oxooctanoyl-CoA + H+ + NADPH <-> NADP+ + (R)-Hydroxyoctanoyl-CoA  (cytosol)

5. 3R  3 Hydroxyacyl CoANADP oxidoreductase, EC 1.1.1.36
   3-Oxohexanoyl-CoA + H+ + NADPH <-> NADP+ + (R)-Hydroxyhexanoyl-CoA  (cytosol)

6. 3R  3 Hydroxyacyl CoANADP oxidoreductase, EC 1.1.1.36
   3-Oxodecanoyl-CoA + H+ + NADPH <-> NADP+ + (R)-Hydroxydecanoyl-CoA  (cytosol)